PH01000007G2860 targets
Phyllostachys heterocycla, PlantRegMap

Method: promoter motif matches that lie in conserved elements or pass the FunTFBS conservation filter

Targets with a functional binding site (FunTFBS) (4):
PH01000050G0250, PH01000500G0260, PH01001181G0310, PH01001181G0320

Targets with a motif in a conserved element (18):
PH01004203G0110, PH01001382G0430, PH01000284G0130, PH01000032G1740, PH01003928G0030, PH01001515G0160, PH01002711G0300, PH01002465G0270, PH01001204G0430, PH01000139G0420, PH01002724G0250, PH01000603G0860, PH01000462G0320, PH01000098G1100, PH01000140G1400, PH01004539G0110, PH01007786G0030, PH01000719G0160
